Molybdopterin biosynthesis in Leishmania enriettii

Class: Cofactor biosynthesis. Proteins placed by automatic annotation (unreviewed entries).

Other members. Genes: CUR178_04647 (A0A836HCI1)
